Protein export - Sphingomonas psychrotolerans
KEGG pathway sphc03060
Organism: Sphingomonas psychrotolerans (Prokaryotes > Bacteria > Alphaproteobacteria > Sphingomonas)
Projected from a reference pathway through KEGG orthologs, so not all of it need apply to this organism.
Class: Genetic Information Processing > Folding, sorting and degradation

Genes:
CVN68_20770: preprotein translocase subunit SecY [K03076]
CVN68_08265: preprotein translocase subunit SecE [K03073]
secG (CVN68_05545): preprotein translocase subunit SecG [K03075]
secD (CVN68_19900): protein translocase subunit SecD [K03072]
secF (CVN68_19895): protein translocase subunit SecF [K03074]
yajC (CVN68_19905): preprotein translocase subunit YajC [K03210]
CVN68_00085: membrane protein insertase YidC [K03217]
CVN68_06510: preprotein translocase subunit SecA [K03070; EC 7.4.2.8]
CVN68_00030: protein-export chaperone SecB [K03071]
CVN68_07060: signal recognition particle protein [K03106; EC 3.6.5.4]
ffs (CVN68_07250): signal recognition particle sRNA small type [K01983]
CVN68_07080: signal recognition particle-docking protein FtsY [K03110]
CVN68_07895: Sec-independent protein translocase TatA [K03116]
tatB (CVN68_07890): twin-arginine translocase subunit TatB [K03117]
tatC (CVN68_07885): twin-arginine translocase subunit TatC [K03118]
lepB (CVN68_13155): signal peptidase I [K03100; EC 3.4.21.89]
lepB (CVN68_15935): signal peptidase I [K03100; EC 3.4.21.89]
lspA (CVN68_12830): signal peptidase II [K03101; EC 3.4.23.36]
